One subsystem of 16bestgem Nannochloropsis gaditana, a genome-scale metabolic model of Microchloropsis gaditana: 4 reactions and 10 genes.

- arsenate [extracellular] + ATP [cytosol] + H2O [cytosol] => arsenate [cytosol] + ADP [cytosol] + phosphate [cytosol] + H+ [cytosol]. RXN-22326, encoded by Naga_100113g22 and Naga_100161g5 and Naga_100113g23 and Naga_100006g69.
- arsenate + glutathione + a reduced glutaredoxin + 2 H+ => arsenous acid + a [glutaredoxin]-glutathione disulfide + H2O in the cytosol. arsenate reductase, encoded by (Naga_100312g9) or (Naga_100351g2).
- arsenous acid + 3 glutathione => arsenic triglutathione + 3 H2O in the cytosol. RXN-21019, no gene assigned.
- ATP [cytosol] + an arsenite-[ArsD arsenite metallochaperone] complex [cytosol] + 4 H2O [cytosol] => ADP [cytosol] + phosphate [cytosol] + arsenous acid [extracellular] + an [ArsD arsenite metallochaperone] [cytosol] + H+ [cytosol]. RXN-22366, encoded by (Naga_100107g13) or (Naga_100003g182) or (Naga_100050g25 and Naga_100254g3) or (Naga_100050g25).

Genes: Naga_100113g22, Naga_100161g5, Naga_100113g23, Naga_100006g69, Naga_100107g13, Naga_100003g182, Naga_100050g25, Naga_100254g3, Naga_100312g9, Naga_100351g2

Subsystem: arsenate detoxification I